Glycolysis in Stenotrophomonas acidaminiphila

Class: Carbohydrate degradation. Proteins placed by automatic annotation (unreviewed entries).

Sub-pathway: D-glyceraldehyde 3-phosphate and glycerone phosphate from D-glucose
Step 2 of 4: glucose-6-phosphate isomerase (EC 5.3.1.9). Genes: pgi (AOT14_22410, A0A0S1B0Q6)
  alpha-D-glucose 6-phosphate = beta-D-fructose 6-phosphate [RHEA:11816]
Step 3 of 4: diphosphate--fructose-6-phosphate 1-phosphotransferase (EC 2.7.1.90). Genes: pfk (AOT14_28750, A0A0S1B2G0)
  beta-D-fructose 6-phosphate + diphosphate = beta-D-fructose 1,6-bisphosphate + phosphate + H(+) [RHEA:13613]
Step 4 of 4: fructose-bisphosphate aldolase (EC 4.1.2.13). Genes: alf1 (AOT14_27960, A0A0S1B2B9)
  beta-D-fructose 1,6-bisphosphate = D-glyceraldehyde 3-phosphate + dihydroxyacetone phosphate [RHEA:14729]

Sub-pathway: D-glyceraldehyde 3-phosphate from glycerone phosphate
Step 1 of 1: triose-phosphate isomerase (EC 5.3.1.1). Genes: tpiA (AOT14_15020, A0A0S1AYJ5)
  D-glyceraldehyde 3-phosphate = dihydroxyacetone phosphate [RHEA:18585]

Sub-pathway: pyruvate from D-glyceraldehyde 3-phosphate
Step 2 of 5: phosphoglycerate kinase (EC 2.7.2.3). Genes: pgk (AOT14_27990, A0A0R0E7K0)
  (2R)-3-phosphoglycerate + ATP = (2R)-3-phospho-glyceroyl phosphate + ADP [RHEA:14801]
Step 3 of 5: phosphoglycerate mutase (2,3-diphosphoglycerate-dependent) (EC 5.4.2.11); phosphoglycerate mutase (2,3-diphosphoglycerate-independent) (EC 5.4.2.12). Genes: gpmA (AOT14_11830, A0A0R0DPJ3)
  (2R)-2-phosphoglycerate = (2R)-3-phosphoglycerate [RHEA:15901]
Step 4 of 5: phosphopyruvate hydratase (EC 4.2.1.11). Genes: eno (AOT14_14590, A0A0S1AYF6)
  (2R)-2-phosphoglycerate = phosphoenolpyruvate + H2O [RHEA:10164]
Step 5 of 5: pyruvate kinase (EC 2.7.1.40). Genes: pykA (AOT14_27970, A0A0R0DW22)
  pyruvate + ATP = phosphoenolpyruvate + ADP + H(+) [RHEA:18157]
